Methane metabolism - Neisseria brasiliensis
KEGG pathway nbl00680
Organism: Neisseria brasiliensis (Prokaryotes > Bacteria > Betaproteobacteria > Neisseria)
Projected from a reference pathway through KEGG orthologs, so not all of it need apply to this organism.
Class: Metabolism > Energy metabolism

[Formaldehyde assimilation, serine pathway (module M00346, partly present)]
1) Glycine => L-Serine. 5,10-Methylenetetrahydrofolate + Glycine + H2O <=> Tetrahydrofolate + L-Serine (R00945, EC 2.1.2.1). Catalysed by glycine hydroxymethyltransferase: GJV52_11810.
2) L-Serine => Hydroxypyruvate. Reaction R00588. No gene is listed for this step.
3) Hydroxypyruvate => D-Glycerate. D-Glycerate + NAD+ <=> Hydroxypyruvate + NADH + H+ (R01388, EC 1.1.1.29). Catalysed by glycerate dehydrogenase: GJV52_05665.
4) D-Glycerate => 2-Phospho-D-glycerate. Reaction R08572. No gene is listed for this step.
5) 2-Phospho-D-glycerate <=> Phosphoenolpyruvate. 2-Phospho-D-glycerate <=> Phosphoenolpyruvate + H2O (R00658, EC 4.2.1.11). Catalysed by enolase 1/2/3: GJV52_12235.
6) Phosphoenolpyruvate => Oxaloacetate. Orthophosphate + Oxaloacetate <=> H2O + Phosphoenolpyruvate + CO2 (R00345, EC 4.1.1.31). Catalysed by phosphoenolpyruvate carboxylase: GJV52_03880.
7) Oxaloacetate => (S)-Malate. (S)-Malate + NAD+ <=> Oxaloacetate + NADH + H+ (R00342, EC 1.1.1.37). Catalysed by malate dehydrogenase: GJV52_00980.
8) (S)-Malate => L-Malyl-CoA. Reaction R01256. No gene is listed for this step.
9) L-Malyl-CoA => Glyoxylate. Reaction R00473. No gene is listed for this step.
10) Glyoxylate => Glycine. Reaction R00588. No gene is listed for this step.

[Serine biosynthesis, glycerate-3P => serine (module M00020, partly present)]
1) 3-Phospho-D-glycerate => 3-Phosphonooxypyruvate. Reaction R01513. No gene is listed for this step.
2) 3-Phosphonooxypyruvate => O-Phospho-L-serine. O-Phospho-L-serine + 2-Oxoglutarate <=> 3-Phosphonooxypyruvate + L-Glutamate (R04173, EC 2.6.1.52). Catalysed by phosphoserine aminotransferase: serC (GJV52_02350).
3) O-Phospho-L-serine => L-Serine. O-Phospho-L-serine + H2O <=> L-Serine + Orthophosphate (R00582, EC 3.1.3.3). Catalysed by phosphoserine phosphatase: serB (GJV52_08835).

[Formaldehyde assimilation, xylulose monophosphate pathway (module M00344, partly present)]
1) Formaldehyde => Glycerone. Reaction R01440. No gene is listed for this step.
2) Glycerone => Glycerone phosphate. Reaction R01011. No gene is listed for this step.
3) Glycerone phosphate <=> D-Fructose 1,6-bisphosphate. D-Fructose 1,6-bisphosphate <=> Glycerone phosphate + D-Glyceraldehyde 3-phosphate (R01068, EC 4.1.2.13). Catalysed by fructose-bisphosphate aldolase, class II: GJV52_03140.
4) D-Fructose 1,6-bisphosphate => D-Fructose 6-phosphate. D-Fructose 1,6-bisphosphate + H2O <=> D-Fructose 6-phosphate + Orthophosphate (R00762, EC 3.1.3.11). Catalysed by fructose-1,6-bisphosphatase I: GJV52_09950.

[Further reactions]
- Acetate <=> Acetyl phosphate. ATP + Acetate <=> ADP + Acetyl phosphate (R00315, EC 2.7.2.1). Catalysed by acetate kinase: GJV52_01405.
- Acetyl phosphate <=> Acetyl-CoA. Acetyl-CoA + Orthophosphate <=> CoA + Acetyl phosphate (R00230, EC 2.3.1.8). Catalysed by phosphate acetyltransferase: GJV52_01800.
- (2R)-3-Sulfolactate => 3-Sulfopyruvate. (2R)-3-Sulfolactate + NAD+ <=> 3-Sulfopyruvate + NADH + H+ (R07136, EC 1.1.1.37). Catalysed by malate dehydrogenase: GJV52_00980.
- L-Serine => 5,10-Methylenetetrahydromethanopterin. L-Serine + 5,6,7,8-Tetrahydromethanopterin <=> 5,10-Methylenetetrahydromethanopterin + Glycine + H2O (R09099, EC 2.1.2.1). Catalysed by glycine hydroxymethyltransferase: GJV52_11810.
- 2-Phospho-D-glycerate <=> 3-Phospho-D-glycerate (R01518, EC 5.4.2.11). Catalysed by 2,3-bisphosphoglycerate-dependent phosphoglycerate mutase: GJV52_03805.
- Formate => CO2. Formate + NAD+ <=> H+ + CO2 + NADH (R00519, EC 1.17.1.9). Catalysed by formate dehydrogenase iron-sulfur subunit: fdxH (GJV52_02425); formate dehydrogenase subunit gamma: GJV52_02420.
- Pyruvate => Phosphoenolpyruvate. ATP + Pyruvate + H2O <=> AMP + Phosphoenolpyruvate + Orthophosphate (R00199, EC 2.7.9.2). Catalysed by pyruvate, water dikinase: ppsA (GJV52_08630).
- S-Formylglutathione => Formate. S-Formylglutathione + H2O <=> Formate + Glutathione (R00527, EC 3.1.2.12). Catalysed by S-formylglutathione hydrolase: fghA (GJV52_11525).
